# Peptidoglycan biosynthesis - Pontivivens ytuae
KEGG pathway poz00550
Organism: Pontivivens ytuae (Prokaryotes > Bacteria > Alphaproteobacteria > Pontivivens)
The steps and any description are KEGG's general ones. This genome's genes are matched to them by orthology.
Class: Metabolism > Glycan biosynthesis and metabolism

Reactions
- UDP-N-acetyl-alpha-D-glucosamine => UDP-N-acetyl-3-(1-carboxyvinyl)-D-glucosamine. Phosphoenolpyruvate + UDP-N-acetyl-alpha-D-glucosamine <=> UDP-N-acetyl-3-(1-carboxyvinyl)-D-glucosamine + Orthophosphate (R00660, EC 2.5.1.7). Catalysed by UDP-N-acetylglucosamine 1-carboxyvinyltransferase: I0K15_10195, murA (I0K15_16150).
- UDP-N-acetyl-3-(1-carboxyvinyl)-D-glucosamine => UDP-N-acetylmuramate. UDP-N-acetylmuramate + NAD+ <=> UDP-N-acetyl-3-(1-carboxyvinyl)-D-glucosamine + NADH + H+ (R03191, EC 1.3.1.98). Catalysed by UDP-N-acetylmuramate dehydrogenase: murB (I0K15_04800), murB (I0K15_10190).
- UDP-N-acetylmuramate => UDP-N-acetylmuramoyl-L-alanine. ATP + UDP-N-acetylmuramate + L-Alanine <=> ADP + Orthophosphate + UDP-N-acetylmuramoyl-L-alanine (R03193, EC 6.3.2.8). Catalysed by UDP-N-acetylmuramate--alanine ligase: I0K15_04795.
- UDP-N-acetylmuramoyl-L-alanine => UDP-N-acetylmuramoyl-L-alanyl-D-glutamate. ATP + UDP-N-acetylmuramoyl-L-alanine + D-Glutamate <=> ADP + Orthophosphate + UDP-N-acetylmuramoyl-L-alanyl-D-glutamate (R02783, EC 6.3.2.9). Catalysed by UDP-N-acetylmuramoylalanine--D-glutamate ligase: I0K15_14550.
- UDP-N-acetylmuramoyl-L-alanyl-gamma-D-glutamyl-L-lysine + D-Alanyl-D-alanine => UDPMurNAc(oyl-L-Ala-D-gamma-Glu-L-Lys-D-Ala-D-Ala). ATP + UDP-N-acetylmuramoyl-L-alanyl-gamma-D-glutamyl-L-lysine + D-Alanyl-D-alanine <=> ADP + Orthophosphate + UDPMurNAc(oyl-L-Ala-D-gamma-Glu-L-Lys-D-Ala-D-Ala) (R04573, EC 6.3.2.10). Catalysed by UDP-N-acetylmuramoyl-tripeptide--D-alanyl-D-alanine ligase: murF (I0K15_14540).
- UDPMurNAc(oyl-L-Ala-D-gamma-Glu-L-Lys-D-Ala-D-Ala) + di-trans,poly-cis-Undecaprenyl phosphate => MurAc(oyl-L-Ala-D-gamma-Glu-L-Lys-D-Ala-D-Ala)-diphospho-undecaprenol. UDPMurNAc(oyl-L-Ala-D-gamma-Glu-L-Lys-D-Ala-D-Ala) + di-trans,poly-cis-Undecaprenyl phosphate <=> UMP + MurAc(oyl-L-Ala-D-gamma-Glu-L-Lys-D-Ala-D-Ala)-diphospho-undecaprenol (R05629, EC 2.7.8.13). Catalysed by phospho-N-acetylmuramoyl-pentapeptide-transferase: I0K15_14545.
- MurAc(oyl-L-Ala-D-gamma-Glu-L-Lys-D-Ala-D-Ala)-diphospho-undecaprenol => Undecaprenyl-diphospho-N-acetylmuramoyl-(N-acetylglucosamine)-L-alanyl-gamma-D-glutamyl-L-lysyl-D-alanyl-D-alanine. MurAc(oyl-L-Ala-D-gamma-Glu-L-Lys-D-Ala-D-Ala)-diphospho-undecaprenol + UDP-N-acetyl-alpha-D-glucosamine <=> Undecaprenyl-diphospho-N-acetylmuramoyl-(N-acetylglucosamine)-L-alanyl-gamma-D-glutamyl-L-lysyl-D-alanyl-D-alanine + UDP (R05662, EC 2.4.1.227). Catalysed by UDP-N-acetylglucosamine--N-acetylmuramyl-(pentapeptide) pyrophosphoryl-undecaprenol N-acetylglucosamine transferase: murG (I0K15_04790).
- UDP-N-acetylmuramoyl-L-alanyl-D-glutamate => UDP-N-acetylmuramoyl-L-alanyl-gamma-D-glutamyl-meso-2,6-diaminopimelate. ATP + UDP-N-acetylmuramoyl-L-alanyl-D-glutamate + meso-2,6-Diaminoheptanedioate <=> ADP + Orthophosphate + UDP-N-acetylmuramoyl-L-alanyl-gamma-D-glutamyl-meso-2,6-diaminopimelate (R02788, EC 6.3.2.13). Catalysed by UDP-N-acetylmuramoyl-L-alanyl-D-glutamate--2,6-diaminopimelate ligase: I0K15_14535.
- UDP-N-acetylmuramoyl-L-alanyl-gamma-D-glutamyl-meso-2,6-diaminopimelate + D-Alanyl-D-alanine => UDP-N-acetylmuramoyl-L-alanyl-D-glutamyl-6-carboxy-L-lysyl-D-alanyl-D-alanine. ATP + UDP-N-acetylmuramoyl-L-alanyl-gamma-D-glutamyl-meso-2,6-diaminopimelate + D-Alanyl-D-alanine <=> ADP + Orthophosphate + UDP-N-acetylmuramoyl-L-alanyl-D-glutamyl-6-carboxy-L-lysyl-D-alanyl-D-alanine (R04617, EC 6.3.2.10). Catalysed by UDP-N-acetylmuramoyl-tripeptide--D-alanyl-D-alanine ligase: murF.
- UDP-N-acetylmuramoyl-L-alanyl-D-glutamyl-6-carboxy-L-lysyl-D-alanyl-D-alanine + di-trans,poly-cis-Undecaprenyl phosphate => Undecaprenyl-diphospho-N-acetylmuramoyl-L-alanyl-D-glutamyl-meso-2,6-diaminopimeloyl-D-alanyl-D-alanine. UDP-N-acetylmuramoyl-L-alanyl-D-glutamyl-6-carboxy-L-lysyl-D-alanyl-D-alanine + di-trans,poly-cis-Undecaprenyl phosphate <=> UMP + Undecaprenyl-diphospho-N-acetylmuramoyl-L-alanyl-D-glutamyl-meso-2,6-diaminopimeloyl-D-alanyl-D-alanine (R05630, EC 2.7.8.13). Catalysed by phospho-N-acetylmuramoyl-pentapeptide-transferase: I0K15_14545.
- Undecaprenyl-diphospho-N-acetylmuramoyl-L-alanyl-D-glutamyl-meso-2,6-diaminopimeloyl-D-alanyl-D-alanine => Undecaprenyl-diphospho-N-acetylmuramoyl-(N-acetylglucosamine)-L-alanyl-D-glutamyl-meso-2,6-diaminopimeloyl-D-alanyl-D-alanine. Undecaprenyl-diphospho-N-acetylmuramoyl-L-alanyl-D-glutamyl-meso-2,6-diaminopimeloyl-D-alanyl-D-alanine + UDP-N-acetyl-alpha-D-glucosamine <=> Undecaprenyl-diphospho-N-acetylmuramoyl-(N-acetylglucosamine)-L-alanyl-D-glutamyl-meso-2,6-diaminopimeloyl-D-alanyl-D-alanine + UDP (R05032, EC 2.4.1.227). Catalysed by UDP-N-acetylglucosamine--N-acetylmuramyl-(pentapeptide) pyrophosphoryl-undecaprenol N-acetylglucosamine transferase: murG.
- UDP-N-acetyl-3-(1-carboxyvinyl)-D-glucosamine => UDP-N-acetylmuramate. UDP-N-acetylmuramate + NADP+ <=> UDP-N-acetyl-3-(1-carboxyvinyl)-D-glucosamine + NADPH + H+ (R03192, EC 1.3.1.98). Catalysed by UDP-N-acetylmuramate dehydrogenase: murB.
- D-Alanine <=> D-Alanyl-D-alanine. ATP + 2 D-Alanine <=> ADP + Orthophosphate + D-Alanyl-D-alanine (R01150, EC 6.3.2.4). Catalysed by D-alanine-D-alanine ligase: I0K15_04805.
- trans,trans-Farnesyl diphosphate => di-trans,poly-cis-Undecaprenyl diphosphate. trans,trans-Farnesyl diphosphate + 8 Isopentenyl diphosphate <=> di-trans,poly-cis-Undecaprenyl diphosphate + 8 Diphosphate (R06447, EC 2.5.1.31). Catalysed by undecaprenyl diphosphate synthase: uppS (I0K15_19840).
- di-trans,poly-cis-Undecaprenyl diphosphate => di-trans,poly-cis-Undecaprenyl phosphate. di-trans,poly-cis-Undecaprenyl diphosphate + H2O <=> di-trans,poly-cis-Undecaprenyl phosphate + Orthophosphate (R05627, EC 3.6.1.27). Catalysed by undecaprenyl-diphosphatase: I0K15_08630.

Other genes on the map
- mtgA (I0K15_08675): monofunctional biosynthetic peptidoglycan transglycosylase [K03814; EC 2.4.99.28]
- I0K15_00400: penicillin-binding protein 1A [K05366; EC 2.4.99.28, 3.4.16.4]
- I0K15_06075: PBP1A family penicillin-binding protein [K05366; EC 2.4.99.28, 3.4.16.4]
- I0K15_04785: cell division protein FtsW [K03588; EC 2.4.99.28]
- rodA (I0K15_08225): rod shape-determining protein RodA [K05837; EC 2.4.99.28]
- mrdA (I0K15_08230): penicillin-binding protein 2 [K05515; EC 3.4.16.4]
- I0K15_14530: penicillin-binding protein 2 [K03587; EC 3.4.16.4]
- I0K15_02275: D-alanyl-D-alanine carboxypeptidase [K07258; EC 3.4.16.4]
- I0K15_13850: D-alanyl-D-alanine carboxypeptidase [K07258; EC 3.4.16.4]
